N-acetylneuraminate degradation in Companilactobacillus ginsenosidimutans

Class: Amino-sugar metabolism. Proteins placed by automatic annotation (unreviewed entries).

Sub-pathway: D-fructose 6-phosphate from N-acetylneuraminate
Step 5 of 5: glucosamine-6-phosphate deaminase (EC 3.5.99.6). Genes: nagB (ABM34_12505, A0A0H4QMD7)
  alpha-D-glucosamine 6-phosphate + H2O = beta-D-fructose 6-phosphate + NH4(+) [RHEA:12172]
